Lipoic acid metabolism - Weissella koreensis
KEGG pathway wko00785
Organism: Weissella koreensis (Prokaryotes > Bacteria > Bacilli > Weissella)
Genes are placed on KEGG's reference pathway by orthology. The organism may not use every step.
Class: Metabolism > Metabolism of cofactors and vitamins

## Pyruvate oxidation, pyruvate => acetyl-CoA (module M00307, complete in this genome)
1) Pyruvate + Thiamin diphosphate => 2-(alpha-Hydroxyethyl)thiamine diphosphate. Pyruvate + Thiamin diphosphate <=> 2-(alpha-Hydroxyethyl)thiamine diphosphate + CO2 (R00014, EC 1.2.4.1). Catalysed by pyruvate dehydrogenase E1 component subunit alpha: WKK_06335; pyruvate dehydrogenase E1 component subunit beta: WKK_06340.
2) 2-(alpha-Hydroxyethyl)thiamine diphosphate + Enzyme N6-(lipoyl)lysine <=> [Dihydrolipoyllysine-residue acetyltransferase] S-acetyldihydrolipoyllysine + Thiamin diphosphate (R03270, EC 1.2.4.1). Catalysed by pyruvate dehydrogenase E1 component subunit alpha: WKK_06335; pyruvate dehydrogenase E1 component subunit beta: WKK_06340.
3) [Dihydrolipoyllysine-residue acetyltransferase] S-acetyldihydrolipoyllysine => Acetyl-CoA + Enzyme N6-(dihydrolipoyl)lysine. Acetyl-CoA + Enzyme N6-(dihydrolipoyl)lysine <=> CoA + [Dihydrolipoyllysine-residue acetyltransferase] S-acetyldihydrolipoyllysine (R02569, EC 2.3.1.12). Catalysed by pyruvate dehydrogenase E2 component (dihydrolipoyllysine-residue acetyltransferase): WKK_06345.
* Alternative to steps 1-3: Pyruvate => Acetyl-CoA. Pyruvate + CoA + NAD+ <=> Acetyl-CoA + CO2 + NADH + H+ (R00209, EC 1.2.1.104). Catalysed by pyruvate dehydrogenase E1 component subunit alpha: WKK_06335; pyruvate dehydrogenase E1 component subunit beta: WKK_06340; dihydrolipoyl dehydrogenase: WKK_06350; pyruvate dehydrogenase E2 component (dihydrolipoyllysine-residue acetyltransferase): WKK_06345.
4) Enzyme N6-(dihydrolipoyl)lysine <=> Enzyme N6-(lipoyl)lysine. Enzyme N6-(dihydrolipoyl)lysine + NAD+ <=> Enzyme N6-(lipoyl)lysine + NADH + H+ (R07618, EC 1.8.1.4). Catalysed by dihydrolipoyl dehydrogenase: WKK_06350.

## Further reactions
* Dihydrolipoylprotein <=> Lipoylprotein. Dihydrolipoylprotein + NAD+ <=> Lipoylprotein + NADH + H+ (R03815, EC 1.8.1.4). Catalysed by dihydrolipoyl dehydrogenase: WKK_06350.
* (R)-Lipoate => Lipoyl-AMP. ATP + (R)-Lipoate <=> Diphosphate + Lipoyl-AMP (R07770, EC 6.3.1.20). Catalysed by lipoate---protein ligase: WKK_06330.
* Octanoic acid => [Lipoyl-carrier protein E2]-N6-octanoyl-L-lysine. ATP + Octanoic acid + Lipoyl-carrier protein E2 <=> [Lipoyl-carrier protein E2]-N6-octanoyl-L-lysine + AMP + Diphosphate (R12429, EC 6.3.1.20). Catalysed by lipoate---protein ligase: WKK_06330.
* (R)-Lipoate => Lipoylprotein. ATP + (R)-Lipoate + Glycine cleavage system H <=> Lipoylprotein + AMP + Diphosphate (R12433, EC 6.3.1.20). Catalysed by lipoate---protein ligase: WKK_06330.
* Dihydrolipoate => Dihydrolipoyl-AMP. ATP + Dihydrolipoate <=> Dihydrolipoyl-AMP + Diphosphate (R12434). Catalysed by lipoate---protein ligase: WKK_06330.
* (R)-Lipoate => Enzyme N6-(lipoyl)lysine. ATP + (R)-Lipoate + Lipoyl-carrier protein E2 <=> Enzyme N6-(lipoyl)lysine + AMP + Diphosphate (R12449, EC 6.3.1.20). Catalysed by lipoate---protein ligase: WKK_06330.

## Modules complete in this genome
* Pyruvate oxidation, pyruvate => acetyl-CoA (M00307)
